EMBL GEMs Herbiconiux solani NBRC 106740: Xylan Metabolism
Organism: Herbiconiux solani NBRC 106740
4 reactions and 2 genes.
The model file names no subsystems; reactions are grouped by the subsystem or pathway that their identifiers have in BiGG, VMH, KEGG or MetaCyc, so a group may be only a fragment of its pathway.

1. Alpha-glucuronidase, de-branching xylan
   H2O + Xylan (4 backbone units, 1 glcur side chain) ⇌ D-Glucuronate + Xylotetraose  (cytosol)

2. Exo-xylosidase
   3 H2O + Xylotetraose ⇌ 4 D-Xylose  (cytosol)
   Genes: WP_066043205.1 or WP_084361225.1

3. Exo-xylosidase
   2 H2O + Xylotriose ⇌ 3 D-Xylose  (cytosol)
   Genes: WP_066043205.1 or WP_084361225.1

4. Exo-xylosidase
   H2O + Xylobiose ⇌ 2 D-Xylose  (cytosol)
   Genes: WP_066043205.1 or WP_084361225.1